L-methionine salvage cycle II (plants)

Organism: Setaria italica
Source: SetariaCyc table of 20230103 (computationally predicted pathway/genome database)

Identifier: PWY-7270
Synonyms: 5'-methylthioadenosine cycle; superpathway of L-methionine recycling (plants); MTA cycle; Yang cycle
Pathway class: L-methionine Salvage
Sub-pathways: S-methyl-5-thio-α-D-ribose 1-phosphate degradation I; S-methyl-5'-thioadenosine degradation I; S-adenosyl-L-methionine biosynthesis
Linked pathways: S-adenosyl-L-methionine -> spermidine biosynthesis I -> spermine biosynthesis; 1-aminocyclopropane-1-carboxylate -> ethylene biosynthesis I (plants)
Evidence in the reference record: experimental
References: PMID 19946895, 20345605

Summary (from the reference record of this pathway):
The biosynthesis of several important metabolites involves the consumption of L-methionine through the utilization of S-adenosyl-L-methionine (SAM), in a reaction that releases S-methyl-5'-thioadenosine (MTA). These metabilites include polyamines (see spermine biosynthesis, spermidine biosynthesis I and aminopropylcadaverine biosynthesis), ethene (see ethylene biosynthesis I (plants)), and bacterial auto-inducers (see autoinducer AI-1 biosynthesis). S-methyl-5'-thioadenosine is a strong inhibitor of polyamine biosynthesis and transmethylation reactions, and its concentration is tightly regulated through the methionine salvage cycle, where MTA is recycled through a series of reactions back to L-methionine. The methionine salvage pathway, also called the Yang cycle, is present with some variations in all types of organisms [PMID 19946895] (Escherichia coli is a notorious exception). It has been partially characterized from a number of organisms, including bacteria [PMID 8227039, 7852397, 8694776, 9880484, 11371200], plants, yeast [PMID 3906034], protozoal parasites [PMID 8585735, 11443076] and rat [PMID 7007366, 7068632, 7852397]. The pathway was best studied in the Gram-negative bacterium Klebsiella pneumoniae. While most of the pathway is conserved among all organisms, several variants exist that differ in the initial steps of the pathway, between S-methyl-5'-thioadenosine (MTA) and 5-methylthioribulose 1-phosphate (MTRP). These variants, describing bacteria and plants, higher eukaryotes, and protozoa, are described by several pathways under S-methyl-5'-thioadenosine Degradation. This metabolic differences in the early steps of the methionine salvage pathway are being exploited for developing new drugs targeted against pathogenic microorganisms [PMID 2854458, 2153115, 1929327]. Several variants of the methionine salvage cycle are available in MetaCyc. The pathway shown here operates in plants and includes a reaction leading to ethene biosynthesis. About This Pathway The pathway shown here depicts the formation of MTA by the production of ethene, although MTA is also formed during the biosynthesis of other compounds, such polyamines (as described in L-methionine salvage cycle I (bacteria and plants)) and phytosiderophores (as described in 2'-deoxymugineic acid phytosiderophore biosynthesis). The pathway was discovered in plants by Baur and Yang while studying ethylene biosynthesis in apple fruit tissue. They noticed that although initial methionine quantities were only sufficient for the production of ethylene for a few hours, ethylene was being produced for months. Since no volatile sulfur was detected, they had concluded that the methionine pool had to be replenished during ethylene production. Indeed, the pathway plays an important role in plants by preventing the depletion of methionine pools during times of ethylene production. When 1-aminocyclopropane-1-carboxylate is siphoned off to produce ethylene, the methylthio group of S-methyl-5'-thioadenosine (MTA) is recycled to methionine via this pathway. Unlike in higher eukaryotes, where the recycling of MTA to methionine starts with phosphorolytic cleavage by EC 2.4.2.28, S-methyl-5′-thioadenosine phosphorylase to yield S-methyl-5-thio-α-D-ribose 1-phosphate, in most bacteria and plants this conversion is achieved by the action of two enzymes - EC 3.2.2.16, methylthioadenosine nucleosidase and EC 2.7.1.100, S-methyl-5-thioribose kinase, via the intermediate S-methyl-5-thio-D-ribose [PMID 8694776, 10574451] (see S-methyl-5'-thioadenosine degradation I). Once S-methyl-5-thio-α-D-ribose 1-phosphate is formed, it is recycled back to L-methionine in 6 steps, comprising an isomerase, a dehydratase, an enolase, a phosphatase, an oxygenase, and a transaminase. The last enzyme, a glutamine-dependent transaminase, produces the byproduct 2-oxoglutaramate, which is believed to be toxic. Thus an additional enzyme, an ω-amidase that converts the latter to 2-oxoglutarate, is also considered a part of the pathway [PMID 24837359]. A note about EC 1.13.11.54, acireductone dioxygenase [iron(II)-requiring] The reaction catalyzed by EC 1.13.11.54, acireductone dioxygenase [iron(II)-requiring], can occur non-enzymatically in the presence of air. It is yet unknown whether the non-enzymatic reaction occurs in vivo [PMID 7852397]. If the enzyme that usually catalyzes this reaction binds a Ni2+ instead of Fe2+, it catalyzes a different reaction (EC 1.13.11.53, acireductone dioxygenase (Ni2+-requiring)), forming a shunt of the methionine salvage pathway (see 3-methylthiopropanoate biosynthesis) [PMID 7852397, 9880484, 11371200]. While the purpose of this shunt is yet unknown, it has been suggested that it may provide a mechanism for regulating L-methionine levels in vivo [PMID 11371200].

Reactions in order:
[S-adenosyl-L-methionine biosynthesis]
1. ATP + L-methionine + H2O => S-adenosyl-L-methionine + phosphate + diphosphate (EC 2.5.1.6; S-ADENMETSYN-RXN)
   enzyme: methionine adenosyltransferase, encoded by Seita.5G030700, Seita.5G154800, Seita.3G053400
2. S-adenosyl-L-methionine => H+ + S-methyl-5'-thioadenosine + 1-aminocyclopropane-1-carboxylate (EC 4.4.1.14; 4.4.1.14-RXN)
   enzyme: 1-aminocyclopropane-1-carboxylate synthase, encoded by Seita.5G136200, Seita.9G109200, Seita.7G208700, Seita.4G020300, Seita.3G112100
[S-methyl-5'-thioadenosine degradation I]
3. S-methyl-5'-thioadenosine + H2O => 5-(methylsulfanyl)-D-ribose + adenine (EC 3.2.2.9, 3.2.2.16; METHYLTHIOADENOSINE-NUCLEOSIDASE-RXN)
   enzyme: 5'-methylthioadenosine nucleosidase, encoded by Seita.5G008300, Seita.4G008300, Seita.4G008400
4. ATP + 5-(methylsulfanyl)-D-ribose => H+ + ADP + S-methyl-5-thio-α-D-ribose 1-phosphate (EC 2.7.1.100; 5-METHYLTHIORIBOSE-KINASE-RXN)
   enzyme: MTR kinase, encoded by Seita.3G032300
[S-methyl-5-thio-α-D-ribose 1-phosphate degradation I]
5. S-methyl-5-thio-α-D-ribose 1-phosphate => 5-(methylsulfanyl)-ribulose 1-phosphate (EC 5.3.1.23; 5.3.1.23-RXN)
   enzyme: 5-methylthioribose-1-phosphate isomerase, encoded by Seita.8G094900
6. 5-(methylsulfanyl)-ribulose 1-phosphate => 5-(methylsulfanyl)-2,3-dioxopentyl 1-phosphate + H2O (EC 4.2.1.109; R145-RXN)
   enzyme: methylthioribulose-1-phosphate dehydratase, encoded by Seita.5G065700, Seita.8G121300
7. 5-(methylsulfanyl)-2,3-dioxopentyl 1-phosphate => H+ + 2-hydroxy-5-(methylsulfanyl)-3-oxopent-1-enyl 1-phosphate (EC 5.3.2.5; R82-RXN)
   enzyme: 2,3-diketo-5-methylthio-1-phosphopentane enolase, encoded by Seita.5G065700
8. 2-hydroxy-5-(methylsulfanyl)-3-oxopent-1-enyl 1-phosphate + H2O => 1,2-dihydroxy-5-(methylsulfanyl)pent-1-en-3-one + phosphate (EC 3.1.3.87; R83-RXN)
   enzyme: 2-hydroxy-3-keto-5-methylthiopentenyl-1- phosphate phosphatase, encoded by Seita.5G065700
9. 1,2-dihydroxy-5-(methylsulfanyl)pent-1-en-3-one + dioxygen => H+ + 4-(methylsulfanyl)-2-oxobutanoate + formate (EC 1.13.11.54; R147-RXN)
   enzyme: 1,2-dihydroxy-5-(methylthio)pent-1-en-3-one:oxygen oxidoreductase (formate-forming), encoded by Seita.9G267000, Seita.9G248200, Seita.9G532000, Seita.7G053300
10. 2-oxoglutaramate + L-methionine <=> L-glutamine + 4-(methylsulfanyl)-2-oxobutanoate (EC 2.6.1; RXN-15650)
   enzyme: 2-oxo-4-methylthiobutanoate-glutamine aminotransferase, encoded by Seita.9G216200, Seita.2G227200
11. 2-oxoglutaramate + H2O => 2-oxoglutarate + ammonium (EC 3.5.1.3, 3.5.1.111; RXN-13072)
   enzyme: omega-amidase, encoded by Seita.4G086100, Seita.9G520800

Genes (23): Seita.5G030700, Seita.5G154800, Seita.3G053400, Seita.5G136200, Seita.9G109200, Seita.7G208700, Seita.4G020300, Seita.3G112100, Seita.5G008300, Seita.4G008300, Seita.4G008400, Seita.3G032300, Seita.8G094900, Seita.5G065700, Seita.8G121300, Seita.9G267000, Seita.9G248200, Seita.9G532000, Seita.7G053300, Seita.9G216200, Seita.2G227200, Seita.4G086100, Seita.9G520800
